Urea cycle in Lachancea nothofagi CBS 11611

Class: Nitrogen metabolism. Proteins placed by automatic annotation (unreviewed entries).

Sub-pathway: L-ornithine and urea from L-arginine
Step 1 of 1: arginase (EC 3.5.3.1). Genes: LANO_0H13894G (A0A1G4KMR5)
  L-arginine + H2O = urea + L-ornithine [RHEA:20569]
